Heparan sulfate biosynthesis in Copsychus sechellarum

Class: Glycan metabolism. Proteins placed by automatic annotation (unreviewed entries).

Member: [heparan sulfate]-glucosamine N-sulfotransferase (EC 2.8.2.8). Genes: Ndst1 (COPSEC_R08743, A0A851VCL4)
  alpha-D-glucosaminyl-[heparan sulfate](n) + 3'-phosphoadenylyl sulfate = N-sulfo-alpha-D-glucosaminyl-[heparan sulfate](n) + adenosine 3',5'-bisphosphate + 2 H(+) [RHEA:21980]
Member: protein xylosyltransferase (EC 2.4.2.26). Genes: Xylt1 (COPSEC_R12748, A0A851VG11), Xylt2 (COPSEC_R04142, A0A851VPB0)
  L-seryl-[protein] + UDP-alpha-D-xylose = 3-O-(beta-D-xylosyl)-L-seryl-[protein] + UDP + H(+) [RHEA:50192]
Other members. Genes: Ndst2 (COPSEC_R05512, A0A851V712), Ndst4 (COPSEC_R04861, A0A851VM26), Ndst3 (COPSEC_R02604, A0A851VM46)
